Coenzyme F420 biosynthesis in Thermococcus kodakarensis KOD1

Class: Cofactor biosynthesis. Proteins placed by automatic annotation (unreviewed entries).

Member: L-fuculose-phosphate aldolase (EC 4.1.2.17). Genes: TK2132 (Q5JHG0)
  L-fuculose 1-phosphate = (S)-lactaldehyde + dihydroxyacetone phosphate [RHEA:12933]
